# Pentose phosphate pathway - Leptospira borgpetersenii L550
KEGG pathway lbl00030
Organism: Leptospira borgpetersenii L550 (Prokaryotes > Bacteria > Spirochaetota > Leptospira)
Projected from a reference pathway through KEGG orthologs, so not all of it need apply to this organism.
Class: Metabolism > Carbohydrate metabolism

Pentose phosphate pathway, non-oxidative phase, fructose-6P => ribose-5P (module M00007, complete in this genome)
1) D-Fructose 6-phosphate + D-Glyceraldehyde 3-phosphate <=> D-Erythrose 4-phosphate + D-Xylulose 5-phosphate (R01067, EC 2.2.1.1). Catalysed by transketolase: tktC (LBL_1863), tktN (LBL_0493).
2) D-Erythrose 4-phosphate + D-Fructose 6-phosphate <=> Sedoheptulose 7-phosphate + D-Glyceraldehyde 3-phosphate. Sedoheptulose 7-phosphate + D-Glyceraldehyde 3-phosphate <=> D-Erythrose 4-phosphate + D-Fructose 6-phosphate (R08575, EC 2.2.1.2). Catalysed by transaldolase: mipB (LBL_1551).
3) Sedoheptulose 7-phosphate + D-Glyceraldehyde 3-phosphate <=> D-Ribose 5-phosphate + D-Xylulose 5-phosphate (R01641, EC 2.2.1.1). Catalysed by transketolase: tktC, tktN.
4) D-Xylulose 5-phosphate <=> D-Ribulose 5-phosphate. D-Ribulose 5-phosphate <=> D-Xylulose 5-phosphate (R01529, EC 5.1.3.1). Catalysed by ribulose-phosphate 3-epimerase: rpe (LBL_1661).
5) D-Ribulose 5-phosphate <=> D-Ribose 5-phosphate. D-Ribose 5-phosphate <=> D-Ribulose 5-phosphate (R01056, EC 5.3.1.6). Catalysed by ribose 5-phosphate isomerase B: rpiB (LBL_0316).

Pentose phosphate pathway (Pentose phosphate cycle) (module M00004, partly present)
1) beta-D-Glucose 6-phosphate => D-Glucono-1,5-lactone 6-phosphate. Reaction R02736 or R10907. No gene is listed for this step.
2) D-Glucono-1,5-lactone 6-phosphate => 6-Phospho-D-gluconate. D-Glucono-1,5-lactone 6-phosphate + H2O <=> 6-Phospho-D-gluconate (R02035, EC 3.1.1.31). Catalysed by 6-phosphogluconolactonase: nagB (LBL_1194).
3) 6-Phospho-D-gluconate => D-Ribulose 5-phosphate. Reaction R01528 or R10221. No gene is listed for this step.
4) D-Ribulose 5-phosphate <=> D-Xylulose 5-phosphate. Reaction R01529 (rpe), as in step 4 of module M00007.
5) From the product of step 3: D-Ribulose 5-phosphate <=> D-Ribose 5-phosphate. Reaction R01056 (rpiB), as in step 5 of module M00007.
6) D-Ribose 5-phosphate + D-Xylulose 5-phosphate <=> Sedoheptulose 7-phosphate + D-Glyceraldehyde 3-phosphate. Reaction R01641 (tktC, tktN), as in step 3 of module M00007.
7) Sedoheptulose 7-phosphate + D-Glyceraldehyde 3-phosphate <=> D-Erythrose 4-phosphate + D-Fructose 6-phosphate. Reaction R08575 (mipB), as in step 2 of module M00007.
8) D-Erythrose 4-phosphate + D-Xylulose 5-phosphate <=> D-Fructose 6-phosphate + D-Glyceraldehyde 3-phosphate. Reaction R01067 (tktC, tktN), as in step 1 of module M00007.
9) D-Fructose 6-phosphate <=> alpha-D-Glucose 6-phosphate. alpha-D-Glucose 6-phosphate <=> D-Fructose 6-phosphate (R13199, EC 5.3.1.9). Catalysed by glucose-6-phosphate isomerase: pgi (LBL_2480).
10) alpha-D-Glucose 6-phosphate <=> beta-D-Glucose 6-phosphate (R02739, EC 5.3.1.9). Catalysed by glucose-6-phosphate isomerase: pgi.

Further reactions
- D-Fructose 6-phosphate => D-Fructose 1,6-bisphosphate. ATP + D-Fructose 6-phosphate <=> ADP + D-Fructose 1,6-bisphosphate (R00756, EC 2.7.1.11). Catalysed by 6-phosphofructokinase 1: pfkA (LBL_4110).
- D-Fructose 1,6-bisphosphate <=> D-Glyceraldehyde 3-phosphate. D-Fructose 1,6-bisphosphate <=> Glycerone phosphate + D-Glyceraldehyde 3-phosphate (R01068, EC 4.1.2.13). Catalysed by fructose-bisphosphate aldolase, class I: LBL_1147.
- D-Ribose 5-phosphate <=> 5-Phospho-alpha-D-ribose 1-diphosphate. ATP + D-Ribose 5-phosphate <=> AMP + 5-Phospho-alpha-D-ribose 1-diphosphate (R01049, EC 2.7.6.1). Catalysed by ribose-phosphate pyrophosphokinase: prsA (LBL_0525).
- D-Fructose 1,6-bisphosphate => D-Fructose 6-phosphate. D-Fructose 1,6-bisphosphate + H2O <=> D-Fructose 6-phosphate + Orthophosphate (R00762, EC 3.1.3.11). Catalysed by fructose-1,6-bisphosphatase I: fbp (LBL_1595).
- alpha-D-Glucose 6-phosphate <=> beta-D-Fructose 6-phosphate (R02740, EC 5.3.1.9). Catalysed by glucose-6-phosphate isomerase: pgi.
- alpha-D-Ribose 1-phosphate <=> D-Ribose 5-phosphate (R01057, EC 5.4.2.2). Catalysed by phosphoglucomutase: manB-2 (LBL_1423).

Modules complete in this genome
- PRPP biosynthesis, ribose-5P => PRPP (M00005)
- Pentose phosphate pathway, non-oxidative phase, fructose-6P => ribose-5P (M00007)
